MapMan bin: Protein homeostasis > proteolysis > metallopeptidase activities > M16 families
Species: Brassica rapa
Database: MapMan bin assignment (PLAZA 5.0)
Identifier: 19.4.5.4
Parent bin: Protein homeostasis > proteolysis > metallopeptidase activities
Child terms with annotated genes: Protein homeostasis > proteolysis > metallopeptidase activities > M16 families > peptidase (PQQL-like) (1); Protein homeostasis > proteolysis > metallopeptidase activities > M16 families > peptidase (Nardilysin-like) (6)

Protein homeostasis > proteolysis > metallopeptidase activities > M16 families > peptidase (PQQL-like) (1):
BraA10t43498Z

Protein homeostasis > proteolysis > metallopeptidase activities > M16 families > peptidase (Nardilysin-like) (6):
BraA08t35492Z, BraA10t42809Z, BraA02t08796Z, BraA05t19246Z, BraA04t16033Z, BraA09t40487Z
